Organism: Phytopseudomonas daroniae. Proteins placed by automatic annotation (unreviewed entries).

Sub-pathway: (S)-tetrahydrodipicolinate from L-aspartate
Step 1 of 4: aspartate kinase (EC 2.7.2.4). Genes: DNK06_02975 (A0A4Q9QTJ1)
  L-aspartate + ATP = 4-phospho-L-aspartate + ADP [RHEA:23776]
Step 2 of 4: aspartate-semialdehyde dehydrogenase (EC 1.2.1.11). Genes: asd (DNK06_02660, A0A4Q9QR65)
  L-aspartate 4-semialdehyde + phosphate + NADP(+) = 4-phospho-L-aspartate + NADPH + H(+) [RHEA:24284]
Step 3 of 4: 4-hydroxy-tetrahydrodipicolinate synthase (EC 4.3.3.7). Genes: dapA (DNK06_16520, A0A4Q9QJV2), dapA (DNK06_05720, A0A4Q9QPH2)
  L-aspartate 4-semialdehyde + pyruvate = (2S,4S)-4-hydroxy-2,3,4,5-tetrahydrodipicolinate + H2O + H(+) [RHEA:34171]
Step 4 of 4: 4-hydroxy-tetrahydrodipicolinate reductase (EC 1.17.1.8). Genes: dapB (DNK06_04280, A0A4Q9QQA4)
  (S)-2,3,4,5-tetrahydrodipicolinate + NAD(+) + H2O = (2S,4S)-4-hydroxy-2,3,4,5-tetrahydrodipicolinate + NADH + H(+) [RHEA:35323]
  (S)-2,3,4,5-tetrahydrodipicolinate + NADP(+) + H2O = (2S,4S)-4-hydroxy-2,3,4,5-tetrahydrodipicolinate + NADPH + H(+) [RHEA:35331]

Sub-pathway: LL-2,6-diaminopimelate from (S)-tetrahydrodipicolinate (succinylase route)
Step 1 of 3: 2,3,4,5-tetrahydropyridine-2,6-dicarboxylate N-succinyltransferase (EC 2.3.1.117). Genes: dapD (DNK06_05080, A0A4Q9QQM7)
  (S)-2,3,4,5-tetrahydrodipicolinate + succinyl-CoA + H2O = (S)-2-succinylamino-6-oxoheptanedioate + CoA [RHEA:17325]
Step 3 of 3: succinyl-diaminopimelate desuccinylase (EC 3.5.1.18). Genes: dapE (DNK06_05045, A0A4Q9QQR6)
  N-succinyl-(2S,6S)-2,6-diaminopimelate + H2O = (2S,6S)-2,6-diaminopimelate + succinate [RHEA:22608]

Sub-pathway: DL-2,6-diaminopimelate from LL-2,6-diaminopimelate
Step 1 of 1: diaminopimelate epimerase (EC 5.1.1.7). Genes: dapF (DNK06_20045, A0A4Q9QHH9), dapF (DNK06_01460, A0A4Q9QS96)
  (2S,6S)-2,6-diaminopimelate = meso-2,6-diaminopimelate [RHEA:15393]

Sub-pathway: L-lysine from DL-2,6-diaminopimelate
Step 1 of 1: diaminopimelate decarboxylase (EC 4.1.1.20). Genes: lysA (DNK06_01455, A0A4Q9QTQ9)
  meso-2,6-diaminopimelate + H(+) = L-lysine + CO2 [RHEA:15101]

Pathway: L-lysine biosynthesis via DAP pathway (amino-acid biosynthesis) in Phytopseudomonas daroniae.
